MapMan bin: Cell cycle organisation > mitosis and meiosis > chromatin condensation > condensin I complex > component CAP-D2A
Species: Triticum aestivum
Database: MapMan bin assignment (PLAZA 5.0)
Identifier: 13.3.1.2.1
Parent bin: Cell cycle organisation > mitosis and meiosis > chromatin condensation > condensin I complex

Genes assigned to this bin (3):
- LOC123043866 (condensin complex subunit 1)
- LOC123051738 (condensin complex subunit 1)
- LOC123187647 (condensin complex subunit 1)
